Glycerophospholipid metabolism in Crocosphaera watsonii WH 8501
Subsystem of EMBL GEMs Crocosphaera watsonii WH 8501, a genome-scale metabolic model of Crocosphaera watsonii WH 8501. It holds 79 reactions and 10 genes.
The model file names no subsystems; reactions are grouped by the subsystem or pathway that their identifiers have in BiGG, VMH, KEGG or MetaCyc, so a group may be only a fragment of its pathway.

1. Acyl-(acyl carrier protein):phosphate acyltransferase (C12:0)
   Dodecanoyl-ACP (n-C12:0ACP) + H+ + Phosphate -> Acyl carrier protein + Dodecanoly-phosphate (n-C12:0)  (cytosol)
   Genes: plsX [WP_007304997_1]

2. Acylphosphatase (C12:0)
   Dodecanoly-phosphate (n-C12:0) + H2O -> Dodecanoate (n-C12:0) + 2 H+ + Phosphate  (cytosol)

3. 2-acyl-glycerophospho-ethanolamine acyltransferase (n-C12:0)
   2-Acyl-sn-glycero-3-phosphoethanolamine (n-C12:0) + ATP + Dodecanoate (n-C12:0) -> AMP + Phosphatidylethanolamine (didodecanoyl, n-C12:0) + Diphosphate  (cytosol)
   Genes: WH8501_RS27655 [WP_007304451_1]

4. 2-acyl-glycerophospho-glycerol acyltransferase (n-C12:0)
   2-Acyl-sn-glycero-3-phosphoglycerol (n-C12:0) + ATP + Dodecanoate (n-C12:0) -> AMP + Phosphatidylglycerol (didodecanoyl, n-C12:0) + Diphosphate  (cytosol)
   Genes: WH8501_RS27655 [WP_007304451_1]

5. Acyl-(acyl carrier protein):phosphate acyltransferase (C14:0)
   H+ + Myristoyl-ACP (n-C14:0ACP) + Phosphate -> Acyl carrier protein + Tetradecanoyl-phosphate (n-C14:0)  (cytosol)
   Genes: plsX [WP_007304997_1]

6. Acylphosphatase (C14:0)
   H2O + Tetradecanoyl-phosphate (n-C14:0) -> 2 H+ + Phosphate + Tetradecanoate (n-C14:0)  (cytosol)

7. 2-acyl-glycerophospho-ethanolamine acyltransferase (n-C14:0)
   2-Acyl-sn-glycero-3-phosphoethanolamine (n-C14:0) + ATP + Tetradecanoate (n-C14:0) -> AMP + Phosphatidylethanolamine (ditetradecanoyl, n-C14:0) + Diphosphate  (cytosol)
   Genes: WH8501_RS27655 [WP_007304451_1]

8. Acyl-(acyl carrier protein):phosphate acyltransferase (C14:1)
   H+ + Phosphate + Cis-tetradec-7-enoyl-[acyl-carrier protein] (n-C14:1) -> Acyl carrier protein + Tetradecanoyl-phosphate (n-C14:1)  (cytosol)
   Genes: plsX [WP_007304997_1]

9. Acylphosphatase (C14:1)
   H2O + Tetradecanoyl-phosphate (n-C14:1) -> 2 H+ + Phosphate + Tetradecenoate (n-C14:1)  (cytosol)

10. 2-acyl-glycerophospho-ethanolamine acyltransferase (n-C14:1)
   2-Acyl-sn-glycero-3-phosphoethanolamine (n-C14:1) + ATP + Tetradecenoate (n-C14:1) -> AMP + Phosphatidylethanolamine (ditetradec-7-enoyl, n-C14:1) + Diphosphate  (cytosol)
   Genes: WH8501_RS27655 [WP_007304451_1]

11. 2-acyl-glycerophospho-glycerol acyltransferase (n-C14:1)
   2-Acyl-sn-glycero-3-phosphoglycerol (n-C14:1) + ATP + Tetradecenoate (n-C14:1) -> AMP + Phosphatidylglycerol (ditetradec-7-enoyl, n-C14:1) + Diphosphate  (cytosol)
   Genes: WH8501_RS27655 [WP_007304451_1]

12. Acyl-(acyl carrier protein):phosphate acyltransferase (C16:0)
   H+ + Palmitoyl-ACP (n-C16:0ACP) + Phosphate -> Acyl carrier protein + Hexadecanoyl-phosphate (n-C16:0)  (cytosol)
   Genes: plsX [WP_007304997_1]

13. Acylphosphatase (C16:0)
   H2O + Hexadecanoyl-phosphate (n-C16:0) -> 2 H+ + Hexadecanoate (n-C16:0) + Phosphate  (cytosol)

14. 2-acyl-glycerophospho-ethanolamine acyltransferase (n-C16:0), EC 2.3.1.40
   2-Acyl-sn-glycero-3-phosphoethanolamine (n-C16:0) + ATP + Hexadecanoate (n-C16:0) -> AMP + Phosphatidylethanolamine (dihexadecanoyl, n-C16:0) + Diphosphate  (cytosol)
   Genes: WH8501_RS27655 [WP_007304451_1]

15. 2-acyl-glycerophospho-glycerol acyltransferase (n-C16:0)
   2-Acyl-sn-glycero-3-phosphoglycerol (n-C16:0) + ATP + Hexadecanoate (n-C16:0) -> AMP + Phosphatidylglycerol (dihexadecanoyl, n-C16:0) + Diphosphate  (cytosol)
   Genes: WH8501_RS27655 [WP_007304451_1]

16. Acyl-(acyl carrier protein):phosphate acyltransferase (C16:1)
   H+ + Cis-hexadec-9-enoyl-[acyl-carrier protein] (n-C16:1) + Phosphate -> Acyl carrier protein + Hexadecanoyl-phosphate (n-C16:1)  (cytosol)
   Genes: plsX [WP_007304997_1]

17. Acylphosphatase (C16:1)
   H2O + Hexadecanoyl-phosphate (n-C16:1) -> 2 H+ + Hexadecenoate (n-C16:1) + Phosphate  (cytosol)

18. 2-acyl-glycerophospho-ethanolamine acyltransferase (n-C16:1)
   2-Acyl-sn-glycero-3-phosphoethanolamine (n-C16:1) + ATP + Hexadecenoate (n-C16:1) -> AMP + Phosphatidylethanolamine (dihexadec-9enoyl, n-C16:1) + Diphosphate  (cytosol)
   Genes: WH8501_RS27655 [WP_007304451_1]

19. 2-acyl-glycerophospho-glycerol acyltransferase (n-C16:1)
   2-Acyl-sn-glycero-3-phosphoglycerol (n-C16:1) + ATP + Hexadecenoate (n-C16:1) -> AMP + Phosphatidylglycerol (dihexadec-9-enoyl, n-C16:1) + Diphosphate  (cytosol)
   Genes: WH8501_RS27655 [WP_007304451_1]

20. Acyl-(acyl carrier protein):phosphate acyltransferase (C18:0)
   H+ + Octadecanoyl-ACP (n-C18:0ACP) + Phosphate -> Acyl carrier protein + Octadecanoyl-phosphate (n-C18:0)  (cytosol)
   Genes: plsX [WP_007304997_1]

21. Acylphosphatase (C18:0)
   H2O + Octadecanoyl-phosphate (n-C18:0) -> 2 H+ + Octadecanoate (n-C18:0) + Phosphate  (cytosol)

22. 2-acyl-glycerophospho-ethanolamine acyltransferase (n-C18:0), EC 2.3.1.40
   2-Acyl-sn-glycero-3-phosphoethanolamine (n-C18:0) + ATP + Octadecanoate (n-C18:0) -> AMP + Phosphatidylethanolamine (dioctadecanoyl, n-C18:0) + Diphosphate  (cytosol)
   Genes: WH8501_RS27655 [WP_007304451_1]

23. 2-acyl-glycerophospho-glycerol acyltransferase (n-C18:0)
   2-Acyl-sn-glycero-3-phosphoglycerol (n-C18:0) + ATP + Octadecanoate (n-C18:0) -> AMP + Phosphatidylglycerol (dioctadecanoyl, n-C18:0) + Diphosphate  (cytosol)
   Genes: WH8501_RS27655 [WP_007304451_1]

24. Acyl-(acyl carrier protein):phosphate acyltransferase (C18:1)
   H+ + Cis-octadec-11-enoyl-[acyl-carrier protein] (n-C18:1) + Phosphate -> Acyl carrier protein + Octadecanoyl-phosphate (n-C18:1)  (cytosol)
   Genes: plsX [WP_007304997_1]

25. Acylphosphatase (C18:1)
   H2O + Octadecanoyl-phosphate (n-C18:1) -> 2 H+ + Octadecenoate (n-C18:1) + Phosphate  (cytosol)

26. 2-acyl-glycerophospho-ethanolamine acyltransferase (n-C18:1)
   2-Acyl-sn-glycero-3-phosphoethanolamine (n-C18:1) + ATP + Octadecenoate (n-C18:1) -> AMP + Phosphatidylethanolamine (dioctadec-11-enoyl, n-C18:1) + Diphosphate  (cytosol)
   Genes: WH8501_RS27655 [WP_007304451_1]

27. 2-acyl-glycerophospho-glycerol acyltransferase (n-C18:1)
   2-Acyl-sn-glycero-3-phosphoglycerol (n-C18:1) + ATP + Octadecenoate (n-C18:1) -> AMP + Phosphatidylglycerol (dioctadec-11-enoyl, n-C18:1) + Diphosphate  (cytosol)
   Genes: WH8501_RS27655 [WP_007304451_1]

28. Diacylglycerol kinase (n-C12:0)
   1,2-Diacyl-sn-glycerol (didodecanoyl, n-C12:0) + ATP -> ADP + H+ + 1,2-didodecanoyl-sn-glycerol 3-phosphate  (cytosol)
   Genes: WH8501_RS00735 [WP_007303517_1]

29. Diacylglycerol kinase (n-C14:0)
   1,2-Diacyl-sn-glycerol (ditetradecanoyl, n-C14:0) + ATP -> ADP + H+ + 1,2-ditetradecanoyl-sn-glycerol 3-phosphate  (cytosol)
   Genes: WH8501_RS00735 [WP_007303517_1]

30. Diacylglycerol kinase (n-C16:0), EC 2.7.1.107
   1,2-Diacyl-sn-glycerol (dihexadecanoyl, n-C16:0) + ATP -> ADP + H+ + 1,2-dihexadecanoyl-sn-glycerol 3-phosphate  (cytosol)
   Genes: WH8501_RS00735 [WP_007303517_1]

31. CDP-diacylglycerol synthetase (n-C16:0), EC 2.7.7.41
   CTP + H+ + 1,2-dihexadecanoyl-sn-glycerol 3-phosphate -> CDP-1,2-dihexadecanoylglycerol + Diphosphate  (cytosol)
   Genes: WH8501_RS16425 [WP_007306471_1]

32. Phosphatidylglycerol synthase (n-C16:0), EC 2.7.8.5
   CDP-1,2-dihexadecanoylglycerol + Glycerol 3-phosphate -> CMP + H+ + Phosphatidylglycerophosphate (dihexadecanoyl, n-C16:0)  (cytosol)
   Genes: WP_007305084.1

33. Lysophospholipase L2 (2-acylglycerophosphotidate, n-C16:1)
   2-hexadec-9-enoyl-sn-glycerol 3-phosphate + H2O -> Glycerol 3-phosphate + 2 H+ + Hexadecenoate (n-C16:1)  (cytosol)

34. Glycerol-3-phosphate acyltransferase (C16:0), EC 2.3.1.15
   Glycerol 3-phosphate + Palmitoyl-ACP (n-C16:0ACP) -> 1-hexadecanoyl-sn-glycerol 3-phosphate + Acyl carrier protein  (cytosol)
   Genes: plsX [WP_007304997_1] or plsY [WP_007306167_1]

35. 1-hexadecanoyl-sn-glycerol 3-phosphate O-acyltransferase (n-C16:0), EC 2.3.1.51
   1-hexadecanoyl-sn-glycerol 3-phosphate + Palmitoyl-ACP (n-C16:0ACP) -> Acyl carrier protein + 1,2-dihexadecanoyl-sn-glycerol 3-phosphate  (cytosol)
   Genes: WH8501_RS18405 [WP_007304638_1] or WH8501_RS07345 [WP_007308834_1]

36. Glycerol-3-phosphate acyltransferase (C16:1), EC 2.3.1.15
   Glycerol 3-phosphate + Cis-hexadec-9-enoyl-[acyl-carrier protein] (n-C16:1) -> 1-hexadec-9-enoyl-sn-glycerol 3-phosphate + Acyl carrier protein  (cytosol)
   Genes: plsX [WP_007304997_1] or plsY [WP_007306167_1]

37. 1-hexadec-7-enoyl-sn-glycerol 3-phosphate O-acyltransferase (n-C16:1), EC 2.3.1.51
   1-hexadec-9-enoyl-sn-glycerol 3-phosphate + Cis-hexadec-9-enoyl-[acyl-carrier protein] (n-C16:1) -> Acyl carrier protein + 1,2-dihexadec-9-enoyl-sn-glycerol 3-phosphate  (cytosol)
   Genes: WH8501_RS18405 [WP_007304638_1]

38. CDP-diacylglycerol synthetase (n-C16:1), EC 2.7.7.41
   CTP + H+ + 1,2-dihexadec-9-enoyl-sn-glycerol 3-phosphate -> CDP-1,2-dihexadec-9-enoylglycerol + Diphosphate  (cytosol)
   Genes: WH8501_RS16425 [WP_007306471_1]

39. Phosphatidylglycerol synthase (n-C16:1), EC 2.7.8.5
   CDP-1,2-dihexadec-9-enoylglycerol + Glycerol 3-phosphate -> CMP + H+ + Phosphatidylglycerophosphate (dihexadec-9-enoyl, n-C16:1)  (cytosol)
   Genes: WP_007305084.1

40. Glycerol-3-phosphate acyltransferase (C18:0), EC 2.3.1.15
   Glycerol 3-phosphate + Octadecanoyl-ACP (n-C18:0ACP) -> 1-octadecanoyl-sn-glycerol 3-phosphate + Acyl carrier protein  (cytosol)
   Genes: plsX [WP_007304997_1] or plsY [WP_007306167_1]

41. 1-octadecanoyl-sn-glycerol 3-phosphate O-acyltransferase (n-C18:0), EC 2.3.1.51
   1-octadecanoyl-sn-glycerol 3-phosphate + Octadecanoyl-ACP (n-C18:0ACP) -> Acyl carrier protein + 1,2-dioctadecanoyl-sn-glycerol 3-phosphate  (cytosol)
   Genes: WH8501_RS18405 [WP_007304638_1]

42. CDP-diacylglycerol synthetase (n-C18:0), EC 2.7.7.41
   CTP + H+ + 1,2-dioctadecanoyl-sn-glycerol 3-phosphate -> CDP-1,2-dioctadecanoylglycerol + Diphosphate  (cytosol)
   Genes: WH8501_RS16425 [WP_007306471_1]

43. Phosphatidylglycerol synthase (n-C18:0), EC 2.7.8.5
   CDP-1,2-dioctadecanoylglycerol + Glycerol 3-phosphate -> CMP + H+ + Phosphatidylglycerophosphate (dioctadecanoyl, n-C18:0)  (cytosol)
   Genes: WP_007305084.1

44. Glycerol-3-phosphate acyltransferase (C18:1), EC 2.3.1.15
   Glycerol 3-phosphate + Cis-octadec-11-enoyl-[acyl-carrier protein] (n-C18:1) -> 1-octadec-11-enoyl-sn-glycerol 3-phosphate + Acyl carrier protein  (cytosol)
   Genes: plsX [WP_007304997_1] or plsY [WP_007306167_1]

45. 1-octadec-7-enoyl-sn-glycerol 3-phosphate O-acyltransferase (n-C18:1), EC 2.3.1.51
   1-octadec-11-enoyl-sn-glycerol 3-phosphate + Cis-octadec-11-enoyl-[acyl-carrier protein] (n-C18:1) -> Acyl carrier protein + 1,2-dioctadec-11-enoyl-sn-glycerol 3-phosphate  (cytosol)
   Genes: WH8501_RS18405 [WP_007304638_1]

46. CDP-diacylglycerol synthetase (n-C18:1), EC 2.7.7.41
   CTP + H+ + 1,2-dioctadec-11-enoyl-sn-glycerol 3-phosphate -> CDP-1,2-dioctadec-11-enoylglycerol + Diphosphate  (cytosol)
   Genes: WH8501_RS16425 [WP_007306471_1]

47. Phosphatidylglycerol synthase (n-C18:1), EC 2.7.8.5
   CDP-1,2-dioctadec-11-enoylglycerol + Glycerol 3-phosphate -> CMP + H+ + Phosphatidylglycerophosphate (dioctadec-11-enoyl, n-C18:1)  (cytosol)
   Genes: WP_007305084.1

48. Glycerol-3-phosphate dehydrogenase (NAD), EC 1.1.1.94
   Glycerol 3-phosphate + NAD+ <-> Dihydroxyacetone phosphate + H+ + NADH  (cytosol)
   Genes: lhgO [WP_007306574_1] or WH8501_RS15500 [WP_007308323_1]

49. Lysophospholipase L2 (2-acylglycerophosphotidate, n-C18:0), EC 3.1.1.5
   2-octadecanoyl-sn-glycerol 3-phosphate + H2O -> Glycerol 3-phosphate + 2 H+ + Octadecanoate (n-C18:0)  (cytosol)

50. Lysophospholipase L2 (2-acylglycerophosphoglycerol, n-C16:0)
   2-Acyl-sn-glycero-3-phosphoglycerol (n-C16:0) + H2O -> Glycerophosphoglycerol + H+ + Hexadecanoate (n-C16:0)  (cytosol)

51. Glycerophosphodiester phosphodiesterase (Glycerophosphoglycerol), EC 3.1.4.46
   Glycerophosphoglycerol + H2O -> Glycerol + Glycerol 3-phosphate + H+  (cytosol)

52. Phosphatidate phosphatase (periplasmic, n-C12:0)
   H2O + 1,2-didodecanoyl-sn-glycerol 3-phosphate -> 1,2-Diacyl-sn-glycerol (didodecanoyl, n-C12:0) + Phosphate  (periplasm)

53. Phosphatidate phosphatase (periplasmic, n-C14:0)
   H2O + 1,2-ditetradecanoyl-sn-glycerol 3-phosphate -> 1,2-Diacyl-sn-glycerol (ditetradecanoyl, n-C14:0) + Phosphate  (periplasm)

54. Phosphatidate phosphatase (periplasmic, n-C16:0), EC 3.1.3.4
   H2O + 1,2-dihexadecanoyl-sn-glycerol 3-phosphate -> 1,2-Diacyl-sn-glycerol (dihexadecanoyl, n-C16:0) + Phosphate  (periplasm)

55. Phosphatidylglycerol phosphate phosphatase (periplasm, n-C16:0), EC 3.1.3.27
   H2O + Phosphatidylglycerophosphate (dihexadecanoyl, n-C16:0) -> Phosphatidylglycerol (dihexadecanoyl, n-C16:0) + Phosphate  (periplasm)

56. Phospholipase A1 (phosphatidylglycerol, n-C16:0) (periplasm)
   H2O + Phosphatidylglycerol (dihexadecanoyl, n-C16:0) -> 2-Acyl-sn-glycero-3-phosphoglycerol (n-C16:0) + H+ + Hexadecanoate (n-C16:0)  (periplasm)

57. Phosphatidylglycerol phosphate phosphatase (periplasm, n-C16:1), EC 3.1.3.27
   H2O + Phosphatidylglycerophosphate (dihexadec-9-enoyl, n-C16:1) -> Phosphatidylglycerol (dihexadec-9-enoyl, n-C16:1) + Phosphate  (periplasm)

58. Cardiolipin synthase (periplasmic, n-C16:1)
   2 Phosphatidylglycerol (dihexadec-9-enoyl, n-C16:1) <-> Cardiolipin (tetrahexadec-9-enoyl, n-C16:1) + Glycerol  (periplasm)

59. Cardiolipin hydrolase (periplasm, n-C16:1)
   Cardiolipin (tetrahexadec-9-enoyl, n-C16:1) + H2O -> H+ + 1,2-dihexadec-9-enoyl-sn-glycerol 3-phosphate + Phosphatidylglycerol (dihexadec-9-enoyl, n-C16:1)  (periplasm)

60. Phospholipase A1 (phosphatidate, n-C16:1) (periplasm)
   H2O + 1,2-dihexadec-9-enoyl-sn-glycerol 3-phosphate -> 2-hexadec-9-enoyl-sn-glycerol 3-phosphate + Hexadecenoate (n-C16:1)  (periplasm)

61. Phospholipase A1 (phosphatidylglycerol, n-C16:1) (periplasm)
   H2O + Phosphatidylglycerol (dihexadec-9-enoyl, n-C16:1) -> 2-Acyl-sn-glycero-3-phosphoglycerol (n-C16:1) + H+ + Hexadecenoate (n-C16:1)  (periplasm)

62. Cardiolipin synthase (periplasmic, n-C18:0)
   2 Phosphatidylglycerol (dioctadecanoyl, n-C18:0) <-> Cardiolipin (tetraoctadecanoyl, n-C18:0) + Glycerol  (periplasm)

63. Cardiolipin hydrolase (periplasm, n-C18:0)
   Cardiolipin (tetraoctadecanoyl, n-C18:0) + H2O -> H+ + 1,2-dioctadecanoyl-sn-glycerol 3-phosphate + Phosphatidylglycerol (dioctadecanoyl, n-C18:0)  (periplasm)

64. Phospholipase A1 (phosphatidate, n-C18:0) (periplasm), EC 3.1.1.32
   H2O + 1,2-dioctadecanoyl-sn-glycerol 3-phosphate -> 2-octadecanoyl-sn-glycerol 3-phosphate + Octadecanoate (n-C18:0)  (periplasm)

65. Phospholipase A1 (phosphatidylglycerol, n-C18:0) (periplasm)
   H2O + Phosphatidylglycerol (dioctadecanoyl, n-C18:0) -> 2-Acyl-sn-glycero-3-phosphoglycerol (n-C18:0) + H+ + Octadecanoate (n-C18:0)  (periplasm)

66. Phosphatidylglycerol phosphate phosphatase (periplasm, n-C18:0), EC 3.1.3.27
   H2O + Phosphatidylglycerophosphate (dioctadecanoyl, n-C18:0) -> Phosphatidylglycerol (dioctadecanoyl, n-C18:0) + Phosphate  (periplasm)

67. Phosphatidylglycerol phosphate phosphatase (periplasm, n-C18:1), EC 3.1.3.27
   H2O + Phosphatidylglycerophosphate (dioctadec-11-enoyl, n-C18:1) -> Phosphatidylglycerol (dioctadec-11-enoyl, n-C18:1) + Phosphate  (periplasm)

68. Phospholipase A1 (phosphatidylglycerol, n-C18:1) (periplasm)
   H2O + Phosphatidylglycerol (dioctadec-11-enoyl, n-C18:1) -> 2-Acyl-sn-glycero-3-phosphoglycerol (n-C18:1) + H+ + Octadecenoate (n-C18:1)  (periplasm)

69. Phospholipase A2 (phosphatidylglycerol, n-C18:1) (periplasm)
   H2O + Phosphatidylglycerol (dioctadec-11-enoyl, n-C18:1) -> 1-Acyl-sn-glycero-3-phosphoglycerol (n-C18:1) + H+ + Octadecenoate (n-C18:1)  (periplasm)

70. Lysophospholipase L1 (2-acylglycerophosphoglycerol, n-C18:1) (periplasm)
   1-Acyl-sn-glycero-3-phosphoglycerol (n-C18:1) + H2O -> Glycerophosphoglycerol + H+ + Octadecenoate (n-C18:1)  (periplasm)

71. Phospholipase A1 (phosphatidylethanolamine, n-C12:0) (periplasm)
   H2O + Phosphatidylethanolamine (didodecanoyl, n-C12:0) -> 2-Acyl-sn-glycero-3-phosphoethanolamine (n-C12:0) + Dodecanoate (n-C12:0) + H+  (periplasm)

72. Phospholipase A1 (phosphatidylethanolamine, n-C14:0) (periplasm)
   H2O + Phosphatidylethanolamine (ditetradecanoyl, n-C14:0) -> 2-Acyl-sn-glycero-3-phosphoethanolamine (n-C14:0) + H+ + Tetradecanoate (n-C14:0)  (periplasm)

73. Phospholipase A1 (phosphatidylethanolamine, n-C14:1) (periplasm)
   H2O + Phosphatidylethanolamine (ditetradec-7-enoyl, n-C14:1) -> 2-Acyl-sn-glycero-3-phosphoethanolamine (n-C14:1) + H+ + Tetradecenoate (n-C14:1)  (periplasm)

74. Phospholipase A1 (phosphatidylethanolamine, n-C16:0) (periplasm), EC 3.1.1.32
   H2O + Phosphatidylethanolamine (dihexadecanoyl, n-C16:0) -> 2-Acyl-sn-glycero-3-phosphoethanolamine (n-C16:0) + H+ + Hexadecanoate (n-C16:0)  (periplasm)

75. Phospholipase A1 (phosphatidylethanolamine, n-C16:1) (periplasm)
   H2O + Phosphatidylethanolamine (dihexadec-9enoyl, n-C16:1) -> 2-Acyl-sn-glycero-3-phosphoethanolamine (n-C16:1) + H+ + Hexadecenoate (n-C16:1)  (periplasm)

76. Phospholipase A1 (phosphatidylethanolamine, n-C18:0) (periplasm), EC 3.1.1.32
   H2O + Phosphatidylethanolamine (dioctadecanoyl, n-C18:0) -> 2-Acyl-sn-glycero-3-phosphoethanolamine (n-C18:0) + H+ + Octadecanoate (n-C18:0)  (periplasm)

77. Phospholipase A1 (phosphatidylethanolamine, n-C18:1) (periplasm)
   H2O + Phosphatidylethanolamine (dioctadec-11-enoyl, n-C18:1) -> 2-Acyl-sn-glycero-3-phosphoethanolamine (n-C18:1) + H+ + Octadecenoate (n-C18:1)  (periplasm)

78. Phospholipase A1 (phosphatidylglycerol, n-C12:0) (periplasm)
   H2O + Phosphatidylglycerol (didodecanoyl, n-C12:0) -> 2-Acyl-sn-glycero-3-phosphoglycerol (n-C12:0) + Dodecanoate (n-C12:0) + H+  (periplasm)

79. Phospholipase A1 (phosphatidylglycerol, n-C14:1) (periplasm)
   H2O + Phosphatidylglycerol (ditetradec-7-enoyl, n-C14:1) -> 2-Acyl-sn-glycero-3-phosphoglycerol (n-C14:1) + H+ + Tetradecenoate (n-C14:1)  (periplasm)